Thiamine diphosphate biosynthesis in Halobaculum saliterrae

Class: Cofactor biosynthesis. Proteins placed by automatic annotation (unreviewed entries).

Sub-pathway: thiamine diphosphate from thiamine phosphate
Step 1 of 1: thiamine-phosphate kinase (EC 2.7.4.16). Genes: thiL (GRX01_01470, A0A6B0T060)
  thiamine phosphate + ATP = thiamine diphosphate + ADP [RHEA:15913]

Not placed at a step:
Member: phosphomethylpyrimidine synthase (EC 4.1.99.17). Genes: thiC (GRX01_06450, A0A6B0SWD7)
  5-amino-1-(5-phospho-beta-D-ribosyl)imidazole + S-adenosyl-L-methionine = 4-amino-2-methyl-5-(phosphooxymethyl)pyrimidine + CO + 5'-deoxyadenosine + formate + L-methionine + 3 H(+) [RHEA:24840]
Member: sulfide-dependent adenosine diphosphate thiazole synthase (EC 2.4.2.59). Genes: thi4 (GRX01_18475, A0A6B0T412)
  hydrogen sulfide + glycine + NAD(+) = ADP-5-ethyl-4-methylthiazole-2-carboxylate + nicotinamide + 3 H2O + H(+) [RHEA:55704]
